A KEGG organism pathway
Organism: Polystyrenella longa (Prokaryotes > Bacteria > Planctomycetota > Polystyrenella)
Projected from a reference pathway through KEGG orthologs, so not all of it need apply to this organism.
Only part of this genome's gene assignments is listed here.

Reaction sequence 1
(1) L-Serine <=> O-Acetyl-L-serine. L-Serine + Acetyl-CoA <=> O-Acetyl-L-serine + CoA (R00586, EC 2.3.1.30). Catalysed by serine O-acetyltransferase: cysE (Pla110_27850).
(2) O-Acetyl-L-serine + Hydrogen sulfide => L-Cysteine. O-Acetyl-L-serine + Hydrogen sulfide <=> L-Cysteine + Acetate (R00897, EC 2.5.1.47). Catalysed by cysteine synthase: cysK (Pla110_26470).

Reaction sequence 2 (genes listed for only part of it)
(1) L-Aspartate => 4-Phospho-L-aspartate. ATP + L-Aspartate <=> ADP + 4-Phospho-L-aspartate (R00480, EC 2.7.2.4). Catalysed by aspartate kinase: lysC (Pla110_38470).
(2) 4-Phospho-L-aspartate => L-Aspartate 4-semialdehyde. L-Aspartate 4-semialdehyde + Orthophosphate + NADP+ <=> 4-Phospho-L-aspartate + NADPH + H+ (R02291, EC 1.2.1.11). Catalysed by aspartate-semialdehyde dehydrogenase: asd (Pla110_28750).
(3) L-Aspartate 4-semialdehyde <=> L-Homoserine. L-Homoserine + NAD+ <=> L-Aspartate 4-semialdehyde + NADH + H+ (R01773, EC 1.1.1.3). Catalysed by homoserine dehydrogenase: hom (Pla110_04290). Alternatively: L-Homoserine + NADP+ <=> L-Aspartate 4-semialdehyde + NADPH + H+ (R01775, EC 1.1.1.3). Catalysed by homoserine dehydrogenase: hom.
(4) L-Homoserine <=> O-Succinyl-L-homoserine. Succinyl-CoA + L-Homoserine <=> CoA + O-Succinyl-L-homoserine (R01777, EC 2.3.1.46). Catalysed by homoserine O-acetyltransferase/O-succinyltransferase: metX (Pla110_27570).
(5) O-Succinyl-L-homoserine => L-Cystathionine. Reaction R03260.
(6) From the product of step 3: L-Homoserine => O-Phospho-L-homoserine. Reaction R01771.
(7) O-Phospho-L-homoserine => L-Cystathionine. Reaction R13363.
(8) L-Cystathionine => L-Homocysteine. Reaction R01286.
(9) L-Homocysteine => L-Methionine. 5-Methyltetrahydrofolate + L-Homocysteine <=> Tetrahydrofolate + L-Methionine (R00946, EC 2.1.1.13). Catalysed by 5-methyltetrahydrofolate--homocysteine methyltransferase: metH (Pla110_06300).

Reaction sequence 3 (genes listed for only part of it)
(1) L-Methionine => S-Adenosyl-L-methionine. Orthophosphate + Diphosphate + S-Adenosyl-L-methionine <=> ATP + L-Methionine + H2O (R00177, EC 2.5.1.6). Catalysed by S-adenosylmethionine synthetase: metK (Pla110_19930).
(2) S-Adenosyl-L-methionine => S-Adenosyl-L-homocysteine. Reaction R04858.
(3) S-Adenosyl-L-homocysteine => L-Homocysteine. S-Adenosyl-L-homocysteine + H2O <=> Adenosine + L-Homocysteine (R00192, EC 3.13.2.1). Catalysed by adenosylhomocysteinase: Pla110_06280.
(4) L-Serine + L-Homocysteine => L-Cystathionine. Reaction R01290.

Further reactions
- S-Adenosyl-L-methionine => S-Adenosylmethioninamine. S-Adenosyl-L-methionine + H+ <=> S-Adenosylmethioninamine + CO2 (R00178, EC 4.1.1.50). Catalysed by S-adenosylmethionine decarboxylase: speH (Pla110_33280).
- 5'-Methylthioadenosine => 5-Methylthio-D-ribose. 5'-Methylthioadenosine + H2O <=> Adenine + 5-Methylthio-D-ribose (R01401, EC 3.2.2.9). Catalysed by adenosylhomocysteine nucleosidase: mtnN (Pla110_26650).
- S-Methyl-5-thio-D-ribose 1-phosphate <=> S-Methyl-5-thio-D-ribulose 1-phosphate (R04420, EC 5.3.1.23). Catalysed by methylthioribose-1-phosphate isomerase: mtnA (Pla110_31640).
- S-Adenosyl-L-homocysteine => S-Ribosyl-L-homocysteine. S-Adenosyl-L-homocysteine + H2O <=> S-Ribosyl-L-homocysteine + Adenine (R00194, EC 3.2.2.9). Catalysed by adenosylhomocysteine nucleosidase: mtnN.
- Methanethiol => L-Methionine. O-Acetyl-L-homoserine + Methanethiol <=> L-Methionine + Acetate (R00651, EC 2.5.1.49). Catalysed by O-acetylhomoserine (thiol)-lyase: mdeA (Pla110_23950).
- L-Homoserine => O-Acetyl-L-homoserine. Acetyl-CoA + L-Homoserine <=> CoA + O-Acetyl-L-homoserine (R01776, EC 2.3.1.31). Catalysed by homoserine O-acetyltransferase/O-succinyltransferase: metX.
- O-Acetyl-L-homoserine => L-Homocysteine. O-Acetyl-L-homoserine + Hydrogen sulfide <=> L-Homocysteine + Acetate (R01287, EC 2.5.1.49). Catalysed by O-acetylhomoserine (thiol)-lyase: mdeA.
- O-Acetyl-L-homoserine => L-Homocysteine. O-Acetyl-L-homoserine + Thiosulfate + Thioredoxin + H+ <=> L-Homocysteine + Sulfite + Thioredoxin disulfide + Acetate (R02026). Catalysed by O-acetylhomoserine (thiol)-lyase: mdeA.
- 2-Oxobutanoate <=> (S)-2-Aminobutanoate. (S)-2-Aminobutanoate + 2-Oxoglutarate <=> 2-Oxobutanoate + L-Glutamate (R10991, EC 2.6.1.42). Catalysed by branched-chain amino acid aminotransferase: ilvE_1 (Pla110_26500), ilvE_2 (Pla110_46100).
- 3-Sulfino-L-alanine => 3-Sulfinylpyruvate. 3-Sulfino-L-alanine + 2-Oxoglutarate <=> 3-Sulfinylpyruvate + L-Glutamate (R02619, EC 2.6.1.1). Catalysed by aspartate aminotransferase: Pla110_38310.
- Mercaptopyruvate => 3-Mercaptolactate. 3-Mercaptolactate + NAD+ <=> Mercaptopyruvate + NADH + H+ (R03104, EC 1.1.1.27). Catalysed by L-lactate dehydrogenase: ldhB (Pla110_05840).
- L-Cysteine <=> Mercaptopyruvate. L-Cysteine + 2-Oxoglutarate <=> Mercaptopyruvate + Glutamate (R00896, EC 2.6.1.1). Catalysed by aspartate aminotransferase: Pla110_38310.
- L-Cysteate <=> 3-Sulfopyruvate. L-Cysteate + 2-Oxoglutarate <=> 3-Sulfopyruvate + L-Glutamate (R02433, EC 2.6.1.1). Catalysed by aspartate aminotransferase: Pla110_38310.
- O-Phospho-L-serine <=> 3-Phosphonooxypyruvate. O-Phospho-L-serine + 2-Oxoglutarate <=> 3-Phosphonooxypyruvate + L-Glutamate (R04173, EC 2.6.1.52). Catalysed by phosphoserine aminotransferase: serC (Pla110_26640).
- 3-Phosphonooxypyruvate <=> 3-Phospho-D-glycerate. 3-Phospho-D-glycerate + NAD+ <=> 3-Phosphonooxypyruvate + NADH + H+ (R01513, EC 1.1.1.95). Catalysed by D-3-phosphoglycerate dehydrogenase / 2-oxoglutarate reductase: serA_1 (Pla110_07280), hprA (Pla110_35780).
- O-Phospho-L-serine => L-Cysteine. O-Phospho-L-serine + Hydrogen sulfide <=> L-Cysteine + Orthophosphate (R07274, EC 2.5.1.47). Catalysed by cysteine synthase: cysK.
- (2R)-3-Sulfolactate <=> 3-Sulfopyruvate. (2R)-3-Sulfolactate + NAD+ <=> 3-Sulfopyruvate + NADH + H+ (R07136, EC 1.1.1.37). Catalysed by malate dehydrogenase: mdh_1 (Pla110_03870).

Name of this pathway: Cysteine and methionine metabolism - Polystyrenella longa
KEGG pathway plon00270
Class: Metabolism > Amino acid metabolism

Modules complete in this genome
- Cysteine biosynthesis, serine => cysteine (M00021)
